Organism: Pan troglodytes

Receptors in cell-cell communication lists:
1. KLRK1 (NKG2-D type II integral membrane protein): listed by ConnectomeDB2025; inferred from the human pair; PMID 10894171

Ligand: RAE1